Pectin degradation in Penicillium italicum

Class: Glycan metabolism. Proteins placed by automatic annotation (unreviewed entries).

Sub-pathway: 2-dehydro-3-deoxy-D-gluconate from pectin
Step 1 of 5: pectinesterase (EC 3.1.1.11). Genes: PITC_006390 (A0A0A2LA96)
  [(1->4)-alpha-D-galacturonosyl methyl ester](n) + n H2O = [(1->4)-alpha-D-galacturonosyl](n) + n methanol + n H(+) [RHEA:22380]

Not placed at a step:
Other members. Genes: PITC_081540 (A0A0A2L638)
